MapMan bin: RNA processing > RNA surveillance > exosome complex > EXO9 core complex > component CSL4
Species: Cucumis sativus L.
Database: MapMan bin assignment (PLAZA 5.0)
Identifier: 16.4.1.1.8
Parent bin: RNA processing > RNA surveillance > exosome complex > EXO9 core complex

Genes assigned to this bin (1):
- CsaV3_3G029860
